Nucleotide Metabolism in Micromonospora lupini str Lupac 08
Subsystem of EMBL GEMs Micromonospora lupini str Lupac 08, a genome-scale metabolic model of Micromonospora lupini str Lupac 08. It holds 3 reactions and 3 genes.
The model file names no subsystems; reactions are grouped by the subsystem or pathway that their identifiers have in BiGG, VMH, KEGG or MetaCyc, so a group may be only a fragment of its pathway.

reaction | equation | compartment | EC | gene rule | PMID
ADK2: Adenylate kinase (Inorganic triphosphate) | AMP + Inorganic triphosphate <=> ADP + Diphosphate | cytosol | 2.7.4.3 | WP_007465256.1 | -
CTPS1: CTP synthase  NH3 | ATP + Ammonium + UTP => ADP + CTP + 2 H+ + Phosphate | cytosol | 6.3.4.2 | WP_007458511.1 | -
MCSNAH: 5-Methylcytosine aminohydrolase | H+ + H2O + 5-Methylcytosine <=> Ammonium + Thymine | cytosol | 3.5.4.1 | WP_007466313.1 | -